KBase model GCF_000092305.1: Inorganic Ion Transport and Metabolism
Organism: Methanocaldococcus infernus ME
5 reactions and 7 genes.
The model file names no subsystems; reactions are grouped by the subsystem or pathway that their identifiers have in BiGG, VMH, KEGG or MetaCyc, so a group may be only a fragment of its pathway.

1. nitrite transport in via proton symport, reversible
   H+ [extracellular space] + Nitrite [extracellular space] <-> H+ [cytosol] + Nitrite [cytosol]
   Genes: METIN_RS02780

2. iron (II) transport via ABC system
   H2O [cytosol] + ATP [cytosol] + Fe2+ [extracellular space] -> ADP [cytosol] + Phosphate [cytosol] + H+ [cytosol] + Fe2+ [cytosol]
   Genes: feoB [METIN_RS04895]

3. phosphate-transporting ATPase, EC 3.6.3.27, 3.A.1.7.-, 7.3.2.1
   H2O [cytosol] + ATP [cytosol] + Phosphate [extracellular space] <-> ADP [cytosol] + 2 Phosphate [cytosol] + H+ [cytosol]
   Genes: METIN_RS00025 and pstC [METIN_RS00030] and pstS [METIN_RS07190] and METIN_RS01540 and METIN_RS00020

4. ATP phosphohydrolase (ferric-ion-transporting), EC 3.6.3.30, 7.2.2.e
   H2O [cytosol] + ATP [cytosol] + fe3 [extracellular space] -> ADP [cytosol] + Phosphate [cytosol] + H+ [cytosol] + fe3 [cytosol]

5. Hydrogen sulfide oxidation
   Sulfate + H+ -> 2 O2 + H2S  (cytosol)